Virion - Hepatitis viruses - Maniola jurtina (meadow brown)
KEGG pathway mju03272
Organism: Maniola jurtina (meadow brown) (Eukaryotes > Animals > Insects > Lepidoptera)
Derived from the reference map by orthology, which does not show that the pathway is active here.
Class: Genetic Information Processing > Information processing in viruses

Genes:
  Egfr (123880685): epidermal growth factor receptor isoform X1 [K04361; EC 2.7.10.1]
  123871152: scavenger receptor class B member 1-like [K13885]
  123870206: tetraspanin-10-like [K06508]
  123864749: lysosome-associated membrane glycoprotein 1-like [K06528]
  ome (123866416): venom dipeptidyl peptidase 4 isoform X1 [K01278; EC 3.4.14.5]
  123880973: venom dipeptidyl peptidase 4 [K01278; EC 3.4.14.5]
  ALiX (123869232): programmed cell death 6-interacting protein [K12200]
  Ist1 (123866871): IST1 homolog isoform X1 [K19476]
  Chmp1 (123866973): charged multivesicular body protein 1b [K12197]
  shrb (123865429): charged multivesicular body protein 4b [K12194]
  123878333: charged multivesicular body protein 7 [K15053]
  Vps4 (123869041): vacuolar protein sorting-associated protein 4 [K12196]
  123872907: 23 kDa integral membrane protein-like isoform X1 [K06497]
  123872910: 23 kDa integral membrane protein-like [K06497]
  123880322: leukocyte surface antigen CD53-like [K06497]
  123880328: CD63 antigen-like [K06497]
  123880335: leukocyte surface antigen CD53-like [K06497]
  123880340: CD63 antigen-like isoform X1 [K06497]
  123880353: CD63 antigen-like [K06497]
  123880361: tetraspanin-9-like [K06497]
  123880897: 23 kDa integral membrane protein-like isoform X1 [K06497]
  TSG101 (123875401): tumor susceptibility gene 101 protein [K12183]
